MapMan bin: Lipid metabolism > lipid trafficking > endoplasmic reticulum-plastid lipid transfer > long-chain acyl-CoA synthetase (LACS9)
Species: Pisum sativum
Database: MapMan bin assignment (PLAZA 5.0)
Identifier: 5.8.2.5
Parent bin: Lipid metabolism > lipid trafficking > endoplasmic reticulum-plastid lipid transfer

Genes assigned to this bin (3):
- Psat5g088080
- Psat5g104800
- Psat6g041040
